Phenylalanine, tyrosine and tryptophan biosynthesis - Halanaeroarchaeum sulfurireducens HSR2
KEGG pathway hsu00400
Organism: Halanaeroarchaeum sulfurireducens HSR2 (Prokaryotes > Archaea > Methanobacteriota > Halanaeroarchaeum)
Projected from a reference pathway through KEGG orthologs, so not all of it need apply to this organism.
Class: Metabolism > Amino acid metabolism

## Tryptophan biosynthesis, chorismate => tryptophan (module M00023, complete in this genome)
(1) Chorismate => Anthranilate. Chorismate + Ammonia <=> Anthranilate + Pyruvate + H2O (R00985, EC 4.1.3.27). Catalysed by anthranilate synthase component I: trpE2 (HLASF_1738); anthranilate synthase component II: trpE1 (HLASF_1737), pabA (HLASF_1876). Alternatively: Chorismate + L-Glutamine <=> Anthranilate + Pyruvate + L-Glutamate (R00986, EC 4.1.3.27). Catalysed by anthranilate synthase component I: trpE2; anthranilate synthase component II: trpE1, pabA.
(2) Anthranilate <=> N-(5-Phospho-D-ribosyl)anthranilate. N-(5-Phospho-D-ribosyl)anthranilate + Diphosphate <=> Anthranilate + 5-Phospho-alpha-D-ribose 1-diphosphate (R01073, EC 2.4.2.18). Catalysed by anthranilate phosphoribosyltransferase: trpD (HLASF_1740).
(3) N-(5-Phospho-D-ribosyl)anthranilate <=> 1-(2-Carboxyphenylamino)-1-deoxy-D-ribulose 5-phosphate (R03509, EC 5.3.1.24). Catalysed by phosphoribosylanthranilate isomerase: trpF (HLASF_1739).
(4) 1-(2-Carboxyphenylamino)-1-deoxy-D-ribulose 5-phosphate <=> Indoleglycerol phosphate. 1-(2-Carboxyphenylamino)-1-deoxy-D-ribulose 5-phosphate <=> Indoleglycerol phosphate + CO2 + H2O (R03508, EC 4.1.1.48). Catalysed by indole-3-glycerol phosphate synthase: trpC (HLASF_0620).
(5) Indoleglycerol phosphate <=> L-Tryptophan. L-Serine + Indoleglycerol phosphate <=> L-Tryptophan + D-Glyceraldehyde 3-phosphate + H2O (R02722, EC 4.2.1.20). Catalysed by tryptophan synthase alpha chain: trpA (HLASF_0622); tryptophan synthase beta chain: trpB1 (HLASF_0372), trpB2 (HLASF_0621).

## Shikimate pathway, phosphoenolpyruvate + erythrose-4P => chorismate (module M00022, partly present)
(1) Phosphoenolpyruvate + D-Erythrose 4-phosphate => 2-Dehydro-3-deoxy-D-arabino-heptonate 7-phosphate. Reaction R01826. No gene is listed for this step.
(2) 2-Dehydro-3-deoxy-D-arabino-heptonate 7-phosphate => 3-Dehydroquinate. Reaction R03083. No gene is listed for this step.
(3) 3-Dehydroquinate <=> 3-Dehydroshikimate. 3-Dehydroquinate <=> 3-Dehydroshikimate + H2O (R03084, EC 4.2.1.10). Catalysed by 3-dehydroquinate dehydratase I: aroD (HLASF_0627).
(4) 3-Dehydroshikimate <=> Shikimate. Shikimate + NADP+ <=> 3-Dehydroshikimate + NADPH + H+ (R02413, EC 1.1.1.25). Catalysed by shikimate dehydrogenase: aroE (HLASF_0676).
(5) Shikimate => Shikimate 3-phosphate. ATP + Shikimate <=> ADP + Shikimate 3-phosphate (R02412, EC 2.7.1.71). Catalysed by shikimate kinase: aroK (HLASF_1646).
(6) Shikimate 3-phosphate <=> 5-O-(1-Carboxyvinyl)-3-phosphoshikimate. Phosphoenolpyruvate + Shikimate 3-phosphate <=> Orthophosphate + 5-O-(1-Carboxyvinyl)-3-phosphoshikimate (R03460, EC 2.5.1.19). Catalysed by 3-phosphoshikimate 1-carboxyvinyltransferase: aroA (HLASF_1639).
(7) 5-O-(1-Carboxyvinyl)-3-phosphoshikimate => Chorismate. 5-O-(1-Carboxyvinyl)-3-phosphoshikimate <=> Chorismate + Orthophosphate (R01714, EC 4.2.3.5). Catalysed by chorismate synthase: aroC (HLASF_1638).

## Phenylalanine biosynthesis, chorismate => phenylpyruvate => phenylalanine (module M00024, partly present)
(1) Chorismate <=> Prephenate (R01715, EC 5.4.99.5). Catalysed by chorismate mutase: HLASF_1645.
(2) Prephenate => Phenylpyruvate. Prephenate <=> Phenylpyruvate + H2O + CO2 (R01373, EC 4.2.1.51). Catalysed by prephenate dehydratase: pheA (HLASF_2034).
(3) Phenylpyruvate <=> L-Phenylalanine. L-Phenylalanine + 2-Oxoglutarate <=> Phenylpyruvate + L-Glutamate (R00694, EC 2.6.1.1, 2.6.1.9). Catalysed by aspartate aminotransferase: aspC3 (HLASF_0759), aspC4 (HLASF_1241); histidinol-phosphate aminotransferase: hisC (HLASF_1548).

## Tyrosine biosynthesis, chorismate => HPP => tyrosine (module M00025, partly present)
(1) Chorismate <=> Prephenate. Reaction R01715 (HLASF_1645), as in step 1 of module M00024.
(2) Prephenate <=> 3-(4-Hydroxyphenyl)pyruvate. Prephenate + NAD+ <=> 3-(4-Hydroxyphenyl)pyruvate + CO2 + NADH + H+ (R01728, EC 1.3.1.12). Catalysed by prephenate dehydrogenase: tyrA (HLASF_1642).
(3) 3-(4-Hydroxyphenyl)pyruvate <=> L-Tyrosine. L-Tyrosine + 2-Oxoglutarate <=> 3-(4-Hydroxyphenyl)pyruvate + L-Glutamate (R00734, EC 2.6.1.1, 2.6.1.9). Catalysed by aspartate aminotransferase: aspC3, aspC4; histidinol-phosphate aminotransferase: hisC.

## Further reactions
- L-Arogenate => L-Phenylalanine. L-Arogenate <=> L-Phenylalanine + H2O + CO2 (R00691, EC 4.2.1.51). Catalysed by prephenate dehydratase: pheA.
- Indoleglycerol phosphate <=> Indole. Indoleglycerol phosphate <=> Indole + D-Glyceraldehyde 3-phosphate (R02340, EC 4.2.1.20). Catalysed by tryptophan synthase alpha chain: trpA; tryptophan synthase beta chain: trpB1, trpB2.
- Indole => L-Tryptophan. L-Serine + Indole <=> L-Tryptophan + H2O (R00674, EC 4.2.1.20). Catalysed by tryptophan synthase alpha chain: trpA; tryptophan synthase beta chain: trpB1, trpB2.
- 6-Deoxy-5-ketofructose 1-phosphate + L-Aspartate 4-semialdehyde => 2-Amino-3,7-dideoxy-D-threo-hept-6-ulosonic acid. L-Aspartate 4-semialdehyde + 6-Deoxy-5-ketofructose 1-phosphate <=> 2-Amino-3,7-dideoxy-D-threo-hept-6-ulosonic acid + Hydroxypyruvaldehyde phosphate (R08568, EC 2.2.1.10). Catalysed by fructose-bisphosphate aldolase / 2-amino-3,7-dideoxy-D-threo-hept-6-ulosonate synthase: fba1 (HLASF_0623).
- 2-Amino-3,7-dideoxy-D-threo-hept-6-ulosonic acid => 3-Dehydroquinate. 2-Amino-3,7-dideoxy-D-threo-hept-6-ulosonic acid + H2O + NAD+ <=> 3-Dehydroquinate + Ammonia + NADH + H+ (R08569, EC 1.4.1.24). Catalysed by 3-dehydroquinate synthase II: aroB (HLASF_0625).

## Modules complete in this genome
- Tryptophan biosynthesis, chorismate => tryptophan (M00023)
